MapMan bin: Protein homeostasis > ubiquitin-proteasome system > ubiquitin-fold protein deconjugation > SUMO deconjugation > protease (SPF)
Species: Setaria italica
Database: MapMan bin assignment (PLAZA 5.0)
Identifier: 19.2.3.2.2
Parent bin: Protein homeostasis > ubiquitin-proteasome system > ubiquitin-fold protein deconjugation > SUMO deconjugation

Genes assigned to this bin (1):
- Seita.9G145100
